Organism: Zoysia japonica ssp. nagirizaki
Source: MapMan bin assignment (PLAZA 5.0)

Genes assigned to this bin (1):
- Zjn_sc00665.1.g00010.1.sm.mkhc

MapMan bin: Protein translocation > nucleus > nucleocytoplasmic transport > cargo receptor activities > transport karyopherin (PLANTKAP)
Identifier: 23.5.1.2.16
Parent bin: Protein translocation > nucleus > nucleocytoplasmic transport > cargo receptor activities
